Tricarboxylic acid cycle in Paenimyroides viscosum

Class: Carbohydrate metabolism. Proteins placed by automatic annotation (unreviewed entries).

Sub-pathway: (S)-malate from fumarate
Step 1 of 1: fumarate hydratase (EC 4.2.1.2). Genes: fumC (EG242_10165, A0A3P1AYH3)
  (S)-malate = fumarate + H2O [RHEA:12460]

Sub-pathway: oxaloacetate from (S)-malate (quinone route)
Step 1 of 1: malate dehydrogenase (quinone) (EC 1.1.5.4). Genes: mqo (EG242_02170, A0A3P1B773)
  (S)-malate + a quinone = a quinol + oxaloacetate [RHEA:46012]

Sub-pathway: isocitrate from oxaloacetate
Step 1 of 2: citrate synthase (unknown stereospecificity) (EC 2.3.3.16); citrate (Si)-synthase (EC 2.3.3.1). Genes: EG242_03730 (A0A3P1B4F8)
  oxaloacetate + acetyl-CoA + H2O = citrate + CoA + H(+) [RHEA:16845]
Step 2 of 2: aconitate hydratase (EC 4.2.1.3). Genes: EG242_09350 (A0A3P1AYU1)
  citrate = D-threo-isocitrate [RHEA:10336]

Sub-pathway: succinate from succinyl-CoA (ligase route)
Step 1 of 1: succinate--CoA ligase (ADP-forming) (EC 6.2.1.5); succinate--CoA ligase (GDP-forming) (EC 6.2.1.4). Genes: sucD (EG242_08185, A0A3P1B186), sucC (EG242_00630, A0A3P1B7S0)
  succinate + ATP + CoA = succinyl-CoA + ADP + phosphate [RHEA:17661]
  GTP + succinate + CoA = succinyl-CoA + GDP + phosphate [RHEA:22120]
